DTTP biosynthesis in Roseovarius tolerans

Class: Pyrimidine metabolism. Proteins placed by automatic annotation (unreviewed entries).

Member: thymidylate synthase (FAD) (EC 2.1.1.148). Genes: thyX (ROTO_12910, A0A0L6CX90)
  dUMP + (6R)-5,10-methylene-5,6,7,8-tetrahydrofolate + NADPH + H(+) = dTMP + (6S)-5,6,7,8-tetrahydrofolate + NADP(+) [RHEA:29043]
